Organism: Parahaliea maris. Proteins placed by automatic annotation (unreviewed entries).

Sub-pathway: L-serine from 3-phospho-D-glycerate
Step 1 of 3: phosphoglycerate dehydrogenase (EC 1.1.1.95); 2-oxoglutarate reductase (EC 1.1.1.399). Genes: FV139_20405 (A0A5C8ZKG9), serA (FV139_17075, A0A5C8ZQC8)
  (2R)-3-phosphoglycerate + NAD(+) = 3-phosphooxypyruvate + NADH + H(+) [RHEA:12641]
  (R)-2-hydroxyglutarate + NAD(+) = 2-oxoglutarate + NADH + H(+) [RHEA:49612]
Step 2 of 3: phosphoserine transaminase (EC 2.6.1.52). Genes: serC (FV139_01660, A0A5C9A5P2)
  O-phospho-L-serine + 2-oxoglutarate = 3-phosphooxypyruvate + L-glutamate [RHEA:14329]
  4-(phosphooxy)-L-threonine + 2-oxoglutarate = (R)-3-hydroxy-2-oxo-4-phosphooxybutanoate + L-glutamate [RHEA:16573]
Step 3 of 3: phosphoserine phosphatase (EC 3.1.3.3). Genes: serB (FV139_09640, A0A5C9A3F0)
  O-phospho-L-serine + H2O = L-serine + phosphate [RHEA:21208]
  O-phospho-D-serine + H2O = D-serine + phosphate [RHEA:24873]

Pathway: L-serine biosynthesis (amino-acid biosynthesis) in Parahaliea maris.
